CoA synthesis in Photobacterium phosphoreum
Subsystem of Photobacterium_phosphoreum_S19_bc15_testmultiplegenomes (TheMEMOLab/SalmonMicrobialGenomeAtlas_SMGA), a genome-scale metabolic model of Photobacterium phosphoreum. It holds 11 reactions and 8 genes.

reaction | equation | compartment | EC | gene rule | PMID
ACPS1: acyl-carrier protein synthase | apoprotein + CoA => acyl carrier protein + H+ + adenosine 3,5-bismonophosphate(4-) | cytosol | 2.7.8.7 | Photobacterium_phosphoreum_S19_bc15__testmultiplegenomes.RAST.CDS.834 | -
MOHMT: 3-methyl-2-oxobutanoate hydroxymethyltransferase | 3-methyl-2-oxobutanoate + H2O + 5,10-Methylenetetrahydrofolate => 2-Dehydropantoate + 5,6,7,8-Tetrahydrofolate | cytosol | 2.1.2.11 | Photobacterium_phosphoreum_S19_bc15__testmultiplegenomes.RAST.CDS.751 | -
DPRr: 2 dehydropantoate 2 reductase | 2-Dehydropantoate + H+ + NADPH <=> NADP+ + (R)-Pantoate | cytosol | - | Photobacterium_phosphoreum_S19_bc15__testmultiplegenomes.RAST.CDS.2731 | -
PANTS: pantothenate synthase | beta-alanine + ATP + (R)-Pantoate => AMP + H+ + (R)-Pantothenate + Diphosphate | cytosol | 6.3.2.1 | Photobacterium_phosphoreum_S19_bc15__testmultiplegenomes.RAST.CDS.750 | -
PNTK: Pantothenate Kinase | ATP + (R)-Pantothenate => D-4-Phosphopantothenate + ADP + H+ | cytosol | 2.7.1.33 | Photobacterium_phosphoreum_S19_bc15__testmultiplegenomes.RAST.CDS.190 | -
PPNCL3: Phosphopantothenate-Cysteine Ligase | D-4-Phosphopantothenate + ATP + L-cysteine => N-((R)-4-Phosphopantothenoyl)-L-cysteine + AMP + H+ + Diphosphate | cytosol | 6.3.2, 6.3.2.5 | Photobacterium_phosphoreum_S19_bc15__testmultiplegenomes.RAST.CDS.492 | -
PPCDC: Phosphopantothenoylcysteine Decarboxylase | N-((R)-4-Phosphopantothenoyl)-L-cysteine + H+ => CO2 + Pantetheine 4-phosphate | cytosol | 4.1.1.36 | Photobacterium_phosphoreum_S19_bc15__testmultiplegenomes.RAST.CDS.492 | -
PTPAT: Phosphopantetheine Adenylyltransferase (Ec 2.7.7.3) | ATP + H+ + Pantetheine 4-phosphate => Dephospho-CoA + Diphosphate | cytosol | - | Photobacterium_phosphoreum_S19_bc15__testmultiplegenomes.RAST.CDS.499 | -
DPCOAK: Dephospho Coenzyme A Kinase | ATP + Dephospho-CoA => ADP + CoA + H+ | cytosol | 2.7.1.24 | Photobacterium_phosphoreum_S19_bc15__testmultiplegenomes.RAST.CDS.726 | -
r0578: ATP:Pantothenate 4-Phosphotransferase | ATP + pantetheine <=> ADP + H+ + Pantetheine 4-phosphate | cytosol | - | Photobacterium_phosphoreum_S19_bc15__testmultiplegenomes.RAST.CDS.190 | -
r0671: (R)-4-Phosphopantothenate:L-Cysteine Ligase Ec:6.3.2.5 | D-4-Phosphopantothenate + CTP + L-cysteine => N-((R)-4-Phosphopantothenoyl)-L-cysteine + CMP + H+ + Diphosphate | cytosol | - | Photobacterium_phosphoreum_S19_bc15__testmultiplegenomes.RAST.CDS.492 | -